One subsystem of AGORA2 Bacteroides uniformis ERR2230143, a genome-scale metabolic model of Bacteroides uniformis ERR2230143, version 2.01: 6 reactions and 31 genes.

1. b-galactosidase, EC 3.2.1.23
   H2O + Lactose => D-Galactose + D-glucose  (cytosol)
   Genes: ERR2230143.contigs.RAST.CDS.4301 or ERR2230143.contigs.RAST.CDS.3570 or ERR2230143.contigs.RAST.CDS.1780 or ERR2230143.contigs.RAST.CDS.2205 or ERR2230143.contigs.RAST.CDS.3605 or ERR2230143.contigs.RAST.CDS.1413 or ERR2230143.contigs.RAST.CDS.4147 or ERR2230143.contigs.RAST.CDS.4148 or ERR2230143.contigs.RAST.CDS.288 or ERR2230143.contigs.RAST.CDS.4156 or ERR2230143.contigs.RAST.CDS.4149 or ERR2230143.contigs.RAST.CDS.1416 or ERR2230143.contigs.RAST.CDS.4072 or ERR2230143.contigs.RAST.CDS.2206 or ERR2230143.contigs.RAST.CDS.1105 or ERR2230143.contigs.RAST.CDS.3787 or ERR2230143.contigs.RAST.CDS.2204 or ERR2230143.contigs.RAST.CDS.4075 or ERR2230143.contigs.RAST.CDS.4008 or ERR2230143.contigs.RAST.CDS.1716 or ERR2230143.contigs.RAST.CDS.3571 or ERR2230143.contigs.RAST.CDS.3306 or ERR2230143.contigs.RAST.CDS.2040 or ERR2230143.contigs.RAST.CDS.2602
   MetaNetX MNXR93705

2. Galactokinase, EC 2.7.1.6
   ATP + D-Galactose => ADP + D-galactopyranose 1-phosphate + H+  (cytosol)
   Genes: ERR2230143.contigs.RAST.CDS.2433
   MetaNetX MNXR32659

3. UDPglucose-Hexose-1-Phosphate Uridylyltransferase, EC 2.7.7.12
   D-galactopyranose 1-phosphate + UDPglucose <=> D-Glucose 1-phosphate + UDP-D-galactose(2-)  (cytosol)
   KEGG R00955; MetaNetX MNXR105090

4. UTP-Glucose-1-Phosphate Uridylyltransferase, EC 2.7.7.9
   D-Glucose 1-phosphate + H+ + UTP <=> Diphosphate + UDPglucose  (cytosol)
   MetaNetX MNXR69105

5. UDPglucose 4-Epimerase, EC 5.1.3.2
   UDPglucose <=> UDP-D-galactose(2-)  (cytosol)
   Genes: ERR2230143.contigs.RAST.CDS.1110 or ERR2230143.contigs.RAST.CDS.1297 or ERR2230143.contigs.RAST.CDS.1009 or ERR2230143.contigs.RAST.CDS.710 or ERR2230143.contigs.RAST.CDS.2737 or ERR2230143.contigs.RAST.CDS.1012
   KEGG R00291; MetaNetX MNXR105057

6. Tagatose-bisphosphate aldolase, EC 4.1.2.40
   D-Tagatose 1,6-biphosphate <=> Dihydroxyacetone phosphate + Glyceraldehyde 3-phosphate  (cytosol)
   MetaNetX MNXR51075

Genes: ERR2230143.contigs.RAST.CDS.2433, ERR2230143.contigs.RAST.CDS.4301, ERR2230143.contigs.RAST.CDS.3570, ERR2230143.contigs.RAST.CDS.1780, ERR2230143.contigs.RAST.CDS.2205, ERR2230143.contigs.RAST.CDS.3605, ERR2230143.contigs.RAST.CDS.1413, ERR2230143.contigs.RAST.CDS.4147, ERR2230143.contigs.RAST.CDS.4148, ERR2230143.contigs.RAST.CDS.288, ERR2230143.contigs.RAST.CDS.4156, ERR2230143.contigs.RAST.CDS.4149, ERR2230143.contigs.RAST.CDS.1416, ERR2230143.contigs.RAST.CDS.4072, ERR2230143.contigs.RAST.CDS.2206, ERR2230143.contigs.RAST.CDS.1105, ERR2230143.contigs.RAST.CDS.3787, ERR2230143.contigs.RAST.CDS.2204, ERR2230143.contigs.RAST.CDS.4075, ERR2230143.contigs.RAST.CDS.4008, ERR2230143.contigs.RAST.CDS.1716, ERR2230143.contigs.RAST.CDS.3571, ERR2230143.contigs.RAST.CDS.3306, ERR2230143.contigs.RAST.CDS.2040, ERR2230143.contigs.RAST.CDS.2602, ERR2230143.contigs.RAST.CDS.1110, ERR2230143.contigs.RAST.CDS.1297, ERR2230143.contigs.RAST.CDS.1009, ERR2230143.contigs.RAST.CDS.710, ERR2230143.contigs.RAST.CDS.2737, ERR2230143.contigs.RAST.CDS.1012

Subsystem: Galactose metabolism